OB08G22860 targets
Oryza brachyantha, PlantRegMap

Method: promoter motif matches that lie in conserved elements or pass the FunTFBS conservation filter

Targets with a functional binding site (FunTFBS) (19):
OB0037G10380, OB01G12960, OB01G51490, OB02G10110, OB03G15920, OB03G18390, OB03G33630, OB04G13440, OB04G14350, OB04G15860, OB05G29630, OB06G10830, OB06G30400, OB08G16820, OB09G15680, OB09G16700, OB10G23280, OB11G21160, OB12G16130

Targets with a motif in a conserved element (84):
OB01G40010, OB08G10870, OB10G25480, OB04G26660, OB05G33420, OB01G26030, OB08G16810, OB08G21340, OB08G26140, OB08G24600, OB03G28540, OB01G49580, OB11G19110, OB03G27850, OB10G18770, OB04G28840, OB05G16350, OB09G10380, OB12G22630, OB03G22890, EPlOBRG00000001477, EPlOBRG00000001755, OB03G22420, OB12G26140, OB08G17300,
OB08G12780, OB06G19150, OB02G34790, OB05G11590, EPlOBRG00000000889, OB09G17060, OB02G38540, OB01G27550, OB10G17620, OB07G13910, OB03G16700, OB04G27390, OB05G35460, OB02G32060, OB06G33040, OB04G20720, EPlOBRG00000000634, OB08G30520, OB11G23080, OB12G13030, OB09G13180, OB03G16680, OB12G26640, OB12G23960, OB04G11090,
OB05G14640, OB11G10490, OB03G15010, OB03G11660, OB01G42140, OB06G34350, OB08G21200, OB03G47990, OB01G54090, OB05G33100, OB03G22940, OB02G18130, OB05G13330, OB01G44240, OB10G17530, OB06G23820, OB01G43070, OB04G15970, OB08G13680, OB02G14330, OB01G35220, OB11G24530, OB02G37330, OB02G15570, OB07G17750,
OB0037G10210, OB05G35470, OB02G34780, OB12G25840, OB02G42720, OB12G14760, OB01G37100, OB03G23630, OB01G40300
